Regulon: Thhalv10016715m.g targets
Species: Eutrema salsugineum
Database: PlantRegMap
Method: promoter motif matches that lie in conserved elements or pass the FunTFBS conservation filter

Targets with a functional binding site (FunTFBS) (109):
Thhalv10000158m.g Thhalv10000322m.g Thhalv10001633m.g Thhalv10001683m.g Thhalv10001853m.g Thhalv10001914m.g Thhalv10002409m.g Thhalv10002646m.g Thhalv10003173m.g Thhalv10003510m.g Thhalv10003599m.g Thhalv10003812m.g Thhalv10003870m.g Thhalv10003930m.g Thhalv10003992m.g Thhalv10004339m.g Thhalv10004605m.g Thhalv10004746m.g Thhalv10005256m.g Thhalv10005405m.g Thhalv10005967m.g Thhalv10006078m.g Thhalv10006890m.g Thhalv10007148m.g Thhalv10007270m.g
Thhalv10007548m.g Thhalv10008399m.g Thhalv10008754m.g Thhalv10009114m.g Thhalv10009197m.g Thhalv10009273m.g Thhalv10009622m.g Thhalv10009681m.g Thhalv10009812m.g Thhalv10010244m.g Thhalv10010324m.g Thhalv10011556m.g Thhalv10012317m.g Thhalv10012787m.g Thhalv10013086m.g Thhalv10013287m.g Thhalv10013464m.g Thhalv10013639m.g Thhalv10013774m.g Thhalv10014107m.g Thhalv10014313m.g Thhalv10014364m.g Thhalv10014453m.g Thhalv10014541m.g Thhalv10014558m.g
Thhalv10015186m.g Thhalv10015740m.g Thhalv10015744m.g Thhalv10015871m.g Thhalv10016462m.g Thhalv10017141m.g Thhalv10018211m.g Thhalv10018260m.g Thhalv10018288m.g Thhalv10018412m.g Thhalv10018683m.g Thhalv10018755m.g Thhalv10018946m.g Thhalv10019057m.g Thhalv10019134m.g Thhalv10019242m.g Thhalv10019253m.g Thhalv10019254m.g Thhalv10019965m.g Thhalv10019986m.g Thhalv10020092m.g Thhalv10020137m.g Thhalv10020168m.g Thhalv10020292m.g Thhalv10020404m.g
Thhalv10021063m.g Thhalv10021092m.g Thhalv10021220m.g Thhalv10021441m.g Thhalv10021913m.g Thhalv10021919m.g Thhalv10022440m.g Thhalv10022821m.g Thhalv10023605m.g Thhalv10023709m.g Thhalv10023990m.g Thhalv10024340m.g Thhalv10024702m.g Thhalv10024712m.g Thhalv10024750m.g Thhalv10024771m.g Thhalv10024918m.g Thhalv10025341m.g Thhalv10025616m.g Thhalv10025930m.g Thhalv10026172m.g Thhalv10026245m.g Thhalv10026455m.g Thhalv10027167m.g Thhalv10027782m.g
Thhalv10027805m.g Thhalv10027807m.g Thhalv10027955m.g Thhalv10028400m.g Thhalv10028735m.g Thhalv10028803m.g Thhalv10028939m.g Thhalv10029025m.g Thhalv10029065m.g

Targets with a motif in a conserved element (552):
Thhalv10000024m.g, Thhalv10000031m.g, Thhalv10000039m.g, Thhalv10000043m.g, Thhalv10000072m.g, Thhalv10000089m.g, Thhalv10000103m.g, Thhalv10000112m.g, Thhalv10000134m.g, Thhalv10000191m.g, Thhalv10000217m.g, Thhalv10000365m.g, Thhalv10000395m.g, Thhalv10000461m.g, Thhalv10000545m.g, Thhalv10000626m.g, Thhalv10000726m.g, Thhalv10000738m.g, Thhalv10000783m.g, Thhalv10000803m.g, Thhalv10000822m.g, Thhalv10000837m.g, Thhalv10000961m.g, Thhalv10001037m.g, Thhalv10001038m.g,
Thhalv10001040m.g, Thhalv10001158m.g, Thhalv10001190m.g, Thhalv10001235m.g, Thhalv10001458m.g, Thhalv10001463m.g, Thhalv10001490m.g, Thhalv10001510m.g, Thhalv10001566m.g, Thhalv10001614m.g, Thhalv10001647m.g, Thhalv10002472m.g, Thhalv10002475m.g, Thhalv10002536m.g, Thhalv10002543m.g, Thhalv10002565m.g, Thhalv10002822m.g, Thhalv10003150m.g, Thhalv10003269m.g, Thhalv10003544m.g, Thhalv10003581m.g, Thhalv10003613m.g, Thhalv10003690m.g, Thhalv10003696m.g, Thhalv10003700m.g,
Thhalv10003719m.g, Thhalv10003742m.g, Thhalv10003758m.g, Thhalv10003773m.g, Thhalv10003782m.g, Thhalv10003800m.g, Thhalv10003831m.g, Thhalv10003842m.g, Thhalv10003867m.g, Thhalv10003995m.g, Thhalv10004021m.g, Thhalv10004034m.g, Thhalv10004092m.g, Thhalv10004144m.g, Thhalv10004212m.g, Thhalv10004263m.g, Thhalv10004270m.g, Thhalv10004271m.g, Thhalv10004314m.g, Thhalv10004350m.g, Thhalv10004366m.g, Thhalv10004405m.g, Thhalv10004442m.g, Thhalv10004447m.g, Thhalv10004460m.g,
Thhalv10004469m.g, Thhalv10004511m.g, Thhalv10004516m.g, Thhalv10004528m.g, Thhalv10004563m.g, Thhalv10004607m.g, Thhalv10004674m.g, Thhalv10004693m.g, Thhalv10004743m.g, Thhalv10004770m.g, Thhalv10004771m.g, Thhalv10004777m.g, Thhalv10004869m.g, Thhalv10004930m.g, Thhalv10005018m.g, Thhalv10005027m.g, Thhalv10005060m.g, Thhalv10005101m.g, Thhalv10005131m.g, Thhalv10005173m.g, Thhalv10005186m.g, Thhalv10005195m.g, Thhalv10005484m.g, Thhalv10005495m.g, Thhalv10005590m.g,
Thhalv10005603m.g, Thhalv10005632m.g, Thhalv10005678m.g, Thhalv10005724m.g, Thhalv10005843m.g, Thhalv10005896m.g, Thhalv10005929m.g, Thhalv10005995m.g, Thhalv10006037m.g, Thhalv10006095m.g, Thhalv10006280m.g, Thhalv10006282m.g, Thhalv10006294m.g, Thhalv10006305m.g, Thhalv10006330m.g, Thhalv10006426m.g, Thhalv10006440m.g, Thhalv10006547m.g, Thhalv10006565m.g, Thhalv10006631m.g, Thhalv10006654m.g, Thhalv10006711m.g, Thhalv10006741m.g, Thhalv10006895m.g, Thhalv10006955m.g,
Thhalv10007000m.g, Thhalv10007021m.g, Thhalv10007044m.g, Thhalv10007089m.g, Thhalv10007122m.g, Thhalv10007175m.g, Thhalv10007301m.g, Thhalv10007356m.g, Thhalv10007398m.g, Thhalv10007438m.g, Thhalv10007440m.g, Thhalv10007482m.g, Thhalv10007527m.g, Thhalv10007545m.g, Thhalv10007582m.g, Thhalv10007663m.g, Thhalv10007675m.g, Thhalv10007691m.g, Thhalv10007692m.g, Thhalv10007843m.g, Thhalv10007850m.g, Thhalv10007923m.g, Thhalv10008026m.g, Thhalv10008048m.g, Thhalv10008066m.g,
Thhalv10008099m.g, Thhalv10008116m.g, Thhalv10008123m.g, Thhalv10008133m.g, Thhalv10008172m.g, Thhalv10008173m.g, Thhalv10008190m.g, Thhalv10008197m.g, Thhalv10008203m.g, Thhalv10008247m.g, Thhalv10008268m.g, Thhalv10008346m.g, Thhalv10008389m.g, Thhalv10008464m.g, Thhalv10008481m.g, Thhalv10008483m.g, Thhalv10008504m.g, Thhalv10008517m.g, Thhalv10008518m.g, Thhalv10008529m.g, Thhalv10008600m.g, Thhalv10008674m.g, Thhalv10008753m.g, Thhalv10008757m.g, Thhalv10008791m.g,
Thhalv10008845m.g, Thhalv10008846m.g, Thhalv10008886m.g, Thhalv10008887m.g, Thhalv10008899m.g, Thhalv10008965m.g, Thhalv10009051m.g, Thhalv10009065m.g, Thhalv10009069m.g, Thhalv10009164m.g, Thhalv10009385m.g, Thhalv10009416m.g, Thhalv10009443m.g, Thhalv10009553m.g, Thhalv10009644m.g, Thhalv10009659m.g, Thhalv10009678m.g, Thhalv10009726m.g, Thhalv10009776m.g, Thhalv10009787m.g, Thhalv10009848m.g, Thhalv10009861m.g, Thhalv10009943m.g, Thhalv10010028m.g, Thhalv10010158m.g,
Thhalv10010159m.g, Thhalv10010227m.g, Thhalv10010235m.g, Thhalv10010245m.g, Thhalv10010297m.g, Thhalv10010338m.g, Thhalv10010339m.g, Thhalv10010391m.g, Thhalv10010408m.g, Thhalv10010414m.g, Thhalv10010434m.g, Thhalv10010440m.g, Thhalv10010449m.g, Thhalv10010482m.g, Thhalv10010492m.g, Thhalv10010524m.g, Thhalv10010535m.g, Thhalv10010541m.g, Thhalv10010582m.g, Thhalv10010596m.g, Thhalv10010601m.g, Thhalv10010636m.g, Thhalv10010669m.g, Thhalv10010762m.g, Thhalv10010814m.g,
Thhalv10010821m.g, Thhalv10010841m.g, Thhalv10010856m.g, Thhalv10010945m.g, Thhalv10011022m.g, Thhalv10011111m.g, Thhalv10011184m.g, Thhalv10011193m.g, Thhalv10011251m.g, Thhalv10011279m.g, Thhalv10011340m.g, Thhalv10011359m.g, Thhalv10011361m.g, Thhalv10011405m.g, Thhalv10011413m.g, Thhalv10011458m.g, Thhalv10011502m.g, Thhalv10011577m.g, Thhalv10011629m.g, Thhalv10011677m.g, Thhalv10011735m.g, Thhalv10011744m.g, Thhalv10011799m.g, Thhalv10011801m.g, Thhalv10011814m.g,
Thhalv10011909m.g, Thhalv10011913m.g, Thhalv10012121m.g, Thhalv10012178m.g, Thhalv10012430m.g, Thhalv10012514m.g, Thhalv10012545m.g, Thhalv10012597m.g, Thhalv10012694m.g, Thhalv10012754m.g, Thhalv10012782m.g, Thhalv10012829m.g, Thhalv10012864m.g, Thhalv10012903m.g, Thhalv10012937m.g, Thhalv10013051m.g, Thhalv10013181m.g, Thhalv10013231m.g, Thhalv10013234m.g, Thhalv10013349m.g, Thhalv10013463m.g, Thhalv10013505m.g, Thhalv10013579m.g, Thhalv10013614m.g, Thhalv10013689m.g,
Thhalv10013709m.g, Thhalv10013734m.g, Thhalv10013736m.g, Thhalv10013740m.g, Thhalv10013779m.g, Thhalv10013803m.g, Thhalv10013841m.g, Thhalv10013856m.g, Thhalv10013887m.g, Thhalv10013895m.g, Thhalv10013971m.g, Thhalv10014055m.g, Thhalv10014069m.g, Thhalv10014095m.g, Thhalv10014186m.g, Thhalv10014233m.g, Thhalv10014291m.g, Thhalv10014318m.g, Thhalv10014321m.g, Thhalv10014329m.g, Thhalv10014361m.g, Thhalv10014380m.g, Thhalv10014443m.g, Thhalv10014643m.g, Thhalv10014644m.g,
Thhalv10014672m.g, Thhalv10014704m.g, Thhalv10014726m.g, Thhalv10014751m.g, Thhalv10014755m.g, Thhalv10014766m.g, Thhalv10014988m.g, Thhalv10014998m.g, Thhalv10015043m.g, Thhalv10015228m.g, Thhalv10015250m.g, Thhalv10015302m.g, Thhalv10015329m.g, Thhalv10015357m.g, Thhalv10015457m.g, Thhalv10015459m.g, Thhalv10015477m.g, Thhalv10015486m.g, Thhalv10015656m.g, Thhalv10015666m.g, Thhalv10015907m.g, Thhalv10016012m.g, Thhalv10016019m.g, Thhalv10016073m.g, Thhalv10016077m.g,
Thhalv10016233m.g, Thhalv10016249m.g, Thhalv10016266m.g, Thhalv10016276m.g, Thhalv10016505m.g, Thhalv10016542m.g, Thhalv10016600m.g, Thhalv10016615m.g, Thhalv10016620m.g, Thhalv10016641m.g, Thhalv10016643m.g, Thhalv10016682m.g, Thhalv10016698m.g, Thhalv10016715m.g, Thhalv10016761m.g, Thhalv10016932m.g, Thhalv10016960m.g, Thhalv10016980m.g, Thhalv10016991m.g, Thhalv10017025m.g, Thhalv10017031m.g, Thhalv10017096m.g, Thhalv10017137m.g, Thhalv10017149m.g, Thhalv10017178m.g,
Thhalv10017270m.g, Thhalv10017301m.g, Thhalv10017360m.g, Thhalv10017464m.g, Thhalv10017485m.g, Thhalv10017650m.g, Thhalv10017666m.g, Thhalv10017713m.g, Thhalv10017925m.g, Thhalv10017965m.g, Thhalv10018049m.g, Thhalv10018095m.g, Thhalv10018113m.g, Thhalv10018163m.g, Thhalv10018265m.g, Thhalv10018306m.g, Thhalv10018390m.g, Thhalv10018391m.g, Thhalv10018399m.g, Thhalv10018516m.g, Thhalv10018616m.g, Thhalv10018622m.g, Thhalv10018625m.g, Thhalv10018686m.g, Thhalv10018715m.g,
Thhalv10018739m.g, Thhalv10018751m.g, Thhalv10018809m.g, Thhalv10018814m.g, Thhalv10018839m.g, Thhalv10018840m.g, Thhalv10018887m.g, Thhalv10018921m.g, Thhalv10018941m.g, Thhalv10018998m.g, Thhalv10019004m.g, Thhalv10019166m.g, Thhalv10019172m.g, Thhalv10019202m.g, Thhalv10019236m.g, Thhalv10019248m.g, Thhalv10019268m.g, Thhalv10019302m.g, Thhalv10019346m.g, Thhalv10019416m.g, Thhalv10019420m.g, Thhalv10019441m.g, Thhalv10019600m.g, Thhalv10019638m.g, Thhalv10019652m.g,
Thhalv10019848m.g, Thhalv10019888m.g, Thhalv10019915m.g, Thhalv10019967m.g, Thhalv10019971m.g, Thhalv10019978m.g, Thhalv10020002m.g, Thhalv10020042m.g, Thhalv10020122m.g, Thhalv10020143m.g, Thhalv10020232m.g, Thhalv10020323m.g, Thhalv10020331m.g, Thhalv10020337m.g, Thhalv10020374m.g, Thhalv10020379m.g, Thhalv10020441m.g, Thhalv10020532m.g, Thhalv10020559m.g, Thhalv10020621m.g, Thhalv10020685m.g, Thhalv10020809m.g, Thhalv10020868m.g, Thhalv10021013m.g, Thhalv10021021m.g,
Thhalv10021097m.g, Thhalv10021137m.g, Thhalv10021161m.g, Thhalv10021165m.g, Thhalv10021199m.g, Thhalv10021240m.g, Thhalv10021307m.g, Thhalv10021367m.g, Thhalv10021400m.g, Thhalv10021412m.g, Thhalv10021434m.g, Thhalv10021456m.g, Thhalv10021565m.g, Thhalv10021582m.g, Thhalv10021729m.g, Thhalv10021813m.g, Thhalv10021838m.g, Thhalv10021990m.g, Thhalv10022002m.g, Thhalv10022101m.g, Thhalv10022151m.g, Thhalv10022168m.g, Thhalv10022332m.g, Thhalv10022414m.g, Thhalv10022432m.g,
Thhalv10022555m.g, Thhalv10022608m.g, Thhalv10022862m.g, Thhalv10022870m.g, Thhalv10023241m.g, Thhalv10023246m.g, Thhalv10023263m.g, Thhalv10023276m.g, Thhalv10023320m.g, Thhalv10023336m.g, Thhalv10023375m.g, Thhalv10023395m.g, Thhalv10023453m.g, Thhalv10023591m.g, Thhalv10023627m.g, Thhalv10023636m.g, Thhalv10023716m.g, Thhalv10023742m.g, Thhalv10023900m.g, Thhalv10024032m.g, Thhalv10024297m.g, Thhalv10024414m.g, Thhalv10024505m.g, Thhalv10024532m.g, Thhalv10024541m.g,
Thhalv10024556m.g, Thhalv10024640m.g, Thhalv10024681m.g, Thhalv10024716m.g, Thhalv10024775m.g, Thhalv10024813m.g, Thhalv10024828m.g, Thhalv10024840m.g, Thhalv10024924m.g, Thhalv10024927m.g, Thhalv10025026m.g, Thhalv10025194m.g, Thhalv10025222m.g, Thhalv10025338m.g, Thhalv10025379m.g, Thhalv10025474m.g, Thhalv10025564m.g, Thhalv10025622m.g, Thhalv10025711m.g, Thhalv10025784m.g, Thhalv10025944m.g, Thhalv10025991m.g, Thhalv10026031m.g, Thhalv10026042m.g, Thhalv10026089m.g,
Thhalv10026128m.g, Thhalv10026183m.g, Thhalv10026250m.g, Thhalv10026278m.g, Thhalv10026287m.g, Thhalv10026328m.g, Thhalv10026347m.g, Thhalv10026380m.g, Thhalv10026383m.g, Thhalv10026456m.g, Thhalv10026521m.g, Thhalv10026611m.g, Thhalv10026649m.g, Thhalv10026871m.g, Thhalv10026959m.g, Thhalv10027215m.g, Thhalv10027223m.g, Thhalv10027332m.g, Thhalv10027463m.g, Thhalv10027540m.g, Thhalv10027618m.g, Thhalv10027899m.g, Thhalv10027904m.g, Thhalv10028131m.g, Thhalv10028138m.g,
Thhalv10028149m.g, Thhalv10028165m.g, Thhalv10028387m.g, Thhalv10028452m.g, Thhalv10028520m.g, Thhalv10028551m.g, Thhalv10028560m.g, Thhalv10028648m.g, Thhalv10028649m.g, Thhalv10028714m.g, Thhalv10028731m.g, Thhalv10028782m.g, Thhalv10028822m.g, Thhalv10028829m.g, Thhalv10028856m.g, Thhalv10028881m.g, Thhalv10028952m.g, Thhalv10028964m.g, Thhalv10028992m.g, Thhalv10029012m.g, Thhalv10029020m.g, Thhalv10029081m.g, Thhalv10029093m.g, Thhalv10029315m.g, Thhalv10029353m.g,
Thhalv10029474m.g, Thhalv10029480m.g
